Taurine and hypotaurine metabolism - Neobacillus novalis
KEGG pathway nnv00430
Organism: Neobacillus novalis (Prokaryotes > Bacteria > Bacilli > Neobacillus)
Projected from a reference pathway through KEGG orthologs, so not all of it need apply to this organism.
Class: Metabolism > Metabolism of other amino acids

Phosphate acetyltransferase-acetate kinase pathway, acetyl-CoA => acetate (module M00579, complete in this genome):
(1) Acetyl-CoA <=> Acetyl phosphate. Acetyl-CoA + Orthophosphate <=> CoA + Acetyl phosphate (R00230, EC 2.3.1.8). Catalysed by phosphate acetyltransferase: pta (QNH39_27255); putative phosphotransacetylase: QNH39_13920.
(2) Acetyl phosphate <=> Acetate. ATP + Acetate <=> ADP + Acetyl phosphate (R00315, EC 2.7.2.1). Catalysed by acetate kinase: QNH39_20400.

Further reactions:
  L-Cysteate => Taurine. L-Cysteate <=> Taurine + CO2 (R01682, EC 4.1.1.15). Catalysed by glutamate decarboxylase: QNH39_02780.
  L-Glutamate => 2-Oxoglutarate. L-Glutamate + NAD+ + H2O <=> 2-Oxoglutarate + Ammonia + NADH + H+ (R00243, EC 1.4.1.2). Catalysed by glutamate dehydrogenase: QNH39_17625, QNH39_21895.
  Taurine => 5-L-Glutamyl-taurine. (5-L-Glutamyl)-peptide + Taurine <=> Peptide + 5-L-Glutamyl-taurine (R01687, EC 2.3.2.2). Catalysed by gamma-glutamyltranspeptidase / glutathione hydrolase: QNH39_22865.
  Taurine + Pyruvate <=> Sulfoacetaldehyde + L-Alanine (R05652, EC 2.6.1.77). Catalysed by taurine-pyruvate aminotransferase: QNH39_13930.
  L-Alanine <=> Pyruvate. L-Alanine + NAD+ + H2O <=> Pyruvate + Ammonia + NADH + H+ (R00396, EC 1.4.1.1). Catalysed by alanine dehydrogenase: ald (QNH39_20370), ald (QNH39_07255).
  3-Sulfino-L-alanine => Hypotaurine. 3-Sulfino-L-alanine <=> Hypotaurine + CO2 (R02466, EC 4.1.1.15). Catalysed by glutamate decarboxylase: QNH39_02780.

Compounds on the reference map, across all species:
Pyruvate; Acetyl-CoA; L-Glutamate; 2-Oxoglutarate; Acetate; L-Alanine; Acetaldehyde; Sulfite; L-Cysteine; Acetyl phosphate; Taurine; L-Cysteate; Hypotaurine; Sulfoacetaldehyde; 3-Sulfino-L-alanine; Cysteamine; Taurocyamine; N-Phosphotaurocyamine; Taurocholate; 2-Hydroxyethanesulfonate; 5-L-Glutamyl-taurine; Aminoacetaldehyde; Sulfoacetate; Sulfoacetyl-CoA

Modules complete in this genome:
  Phosphate acetyltransferase-acetate kinase pathway, acetyl-CoA => acetate (M00579)

Related pathways:
  Cysteine and methionine metabolism; Cyanoamino acid metabolism; Glutathione metabolism; Pyruvate metabolism; Sulfur metabolism
